Organism: Lotus japonicus
Source: MapMan bin assignment (MapMan store resource 543)

Genes assigned to this bin (1):
- rpoA (RNA polymerase alpha chain)

MapMan bin: RNA biosynthesis > organelle machinery > RNA polymerase activities > plastid-encoded RNA polymerase (PEP) complex > core components > core component RpoA
Identifier: 15.6.1.2.1.1
Parent bin: RNA biosynthesis > organelle machinery > RNA polymerase activities > plastid-encoded RNA polymerase (PEP) complex > core components
